MapMan bin: Lipid metabolism > glycerolipid biosynthesis > triacylglycerol > acyl-CoA:diacylglycerol acyltransferase activities > acyl-CoA:diacylglycerol acyltransferase (DGAT1)
Species: Allium sativum
Database: MapMan bin assignment (PLAZA 5.0)
Identifier: 5.2.3.1.1
Parent bin: Lipid metabolism > glycerolipid biosynthesis > triacylglycerol > acyl-CoA:diacylglycerol acyltransferase activities

Genes assigned to this bin (1):
- Asa8G01200
